LPS lipid A biosynthesis in Sphingomonas chungangi

Class: Bacterial outer membrane biogenesis. Proteins placed by automatic annotation (unreviewed entries).

Member: UDP-N-acetylglucosamine diphosphorylase (EC 2.7.7.23); glucosamine-1-phosphate N-acetyltransferase (EC 2.3.1.157). Genes: glmU (HZF05_18700, A0A838LAR1)
  N-acetyl-alpha-D-glucosamine 1-phosphate + UTP + H(+) = UDP-N-acetyl-alpha-D-glucosamine + diphosphate [RHEA:13509]
  alpha-D-glucosamine 1-phosphate + acetyl-CoA = N-acetyl-alpha-D-glucosamine 1-phosphate + CoA + H(+) [RHEA:13725]
